Chlorella Ohadii GEM (fayazsoleymani/c_ohadii_GEM): sucrose biosynthesis II
Organism: Chlorella ohadii
3 reactions and 7 genes.
The model file names no subsystems; reactions are grouped by the subsystem or pathway that their identifiers have in BiGG, VMH, KEGG or MetaCyc, so a group may be only a fragment of its pathway.

1. phosphoglucomutase;alpha-phosphoglucomutase (PHOSPHOGLUCMUT-RXN_r), EC 5.4.2.2
   D-glucopyranose-6-phosphate → alpha-D-glucopyranose 1-phosphate  (cytoplasm)
   Genes: KAI7841900.1 and KAI7844144.1
   KEGG R00959

2. UDP-glucose pyrophosphorylase;UTPmdashglucose-1-phosphate uridylyltransferase;UTP-glucose-1-phosphate uridylyltransferase;UTP:glucose-1-phosphate uridylyltransferase;UDP-D-glucose pyrophosphorylase;UTP--glucose-1-phosphate uridylyltransferase;UDP-galactose/glucose pyrophosphorylase (GLUC1PURIDYLTRANS-RXN), EC 2.7.7.64, 2.7.7.9
   alpha-D-glucopyranose 1-phosphate + UTP + H+ → UDP-alpha-D-glucose + diphosphate  (cytoplasm)
   Genes: (KAI7842572.1 and KAI7845109.1) or KAI7840151.1
   KEGG R00289

3. glucose-6-phosphate isomerase;phosphoglucose isomerase;phosphohexose isomerase;glucose 6-phosphate isomerase;Glucose-6-phosphate isomerase (arm_PGLUCISOM-RXN), EC 5.3.1.9
   D-glucopyranose-6-phosphate [cytoplasm] → pmet_PGLUCISOM-RXN [0]
   Genes: KAI7835527.1 and KAI7837397.1
   KEGG R00771 Closed in the default model.